# Teichoic acid biosynthesis - Cohnella sp. LGH
KEGG pathway cohl00552
Organism: Cohnella sp. LGH (Prokaryotes > Bacteria > Bacilli > Cohnella)
Genes are placed on KEGG's reference pathway by orthology. The organism may not use every step.
Only part of this genome's gene assignments is listed here.
Class: Metabolism > Glycan biosynthesis and metabolism

Teichoic acids (TAs) are a class of cell surface glycopolymers found in the cell wall of Gram-positive bacteria. They are anionic polymers consisting of glycerol phosphate (GroP) or ribitol phosphate (RboP) repeat units linked by phosphodiester bonds. There are two types of teichoic acids: wall teichoic acid (WTA), which is attached to peptidoglycan by a disaccharide linkage unit, and lipoteichoic acid (LTA), which is attached to the plasma membrane by the Glc-DAG anchor. The repat units of both WTA and LTA may further be modified by glycosyl residues and/or D-alanine esters, generating structural variations.

Reactions:
  di-trans,poly-cis-Undecaprenyl diphosphate => di-trans,poly-cis-Undecaprenyl phosphate. di-trans,poly-cis-Undecaprenyl diphosphate + H2O <=> di-trans,poly-cis-Undecaprenyl phosphate + Orthophosphate (R05627, EC 3.6.1.27). Catalysed by undecaprenyl-diphosphatase: J4772_14785.
  UDP-N-acetyl-D-glucosamine + di-trans,poly-cis-Undecaprenyl phosphate => N-Acetyl-alpha-D-glucosaminyl-diphospho-ditrans,octacis-undecaprenol. UDP-N-acetyl-D-glucosamine + di-trans,poly-cis-Undecaprenyl phosphate <=> N-Acetyl-alpha-D-glucosaminyl-diphospho-ditrans,octacis-undecaprenol + UMP (R12859, EC 2.7.8.33). Catalysed by UDP-GlcNAc:undecaprenyl-phosphate/decaprenyl-phosphate GlcNAc-1-phosphate transferase: J4772_33535.

Other genes on the map:
  J4772_27565: LCP family protein [K01005; EC 2.7.8.-]
